# Enzyme classification > EC_2 transferases > EC_2.2 transferase transferring aldehyde or ketonic group

Organism: Zoysia japonica ssp. nagirizaki
Source: MapMan bin assignment (PLAZA 5.0)

Genes assigned to this bin (1):
- Zjn_sc00063.1.g02050.1.sm.mkhc

Identifier: 50.2.2
Parent bin: Enzyme classification > EC_2 transferases
